Organism: Corallococcus exiguus. Proteins placed by automatic annotation (unreviewed entries).

Sub-pathway: protoheme from protoporphyrin-IX
Step 1 of 1: protoporphyrin ferrochelatase (EC 4.98.1.1); coproporphyrin ferrochelatase (EC 4.99.1.9). Genes: hemH (GTZ93_33510, A0A7X5BXX2)
  heme b + 2 H(+) = protoporphyrin IX + Fe(2+) [RHEA:22584]
  Fe-coproporphyrin III + 2 H(+) = coproporphyrin III + Fe(2+) [RHEA:49572]

Pathway: protoheme biosynthesis (porphyrin-containing compound metabolism) in Corallococcus exiguus.
